L-proline degradation into L-glutamate in Helicobacter mustelae 12198

Class: Amino-acid degradation. Proteins placed by automatic annotation (unreviewed entries).

Sub-pathway: L-glutamate from L-proline
Step 2 of 2: L-glutamate gamma-semialdehyde dehydrogenase (EC 1.2.1.88). Genes: putA (HMU02150, D3UG56)
  L-glutamate 5-semialdehyde + NAD(+) + H2O = L-glutamate + NADH + 2 H(+) [RHEA:30235]
